Organism: Altererythrobacter ishigakiensis. Proteins placed by automatic annotation (unreviewed entries).

Member: 7-carboxy-7-deazaguanine synthase (EC 4.3.99.3). Genes: queE (JN10_1032, A0A562UV19)
  6-carboxy-5,6,7,8-tetrahydropterin + H(+) = 7-carboxy-7-carbaguanine + NH4(+) [RHEA:27974]
Member: 7-cyano-7-deazaguanine synthase (EC 6.3.4.20). Genes: queC (JN10_0086, A0A562US68)
  7-carboxy-7-carbaguanine + NH4(+) + 2 ATP = 7-cyano-7-carbaguanine + 2 AMP + 2 diphosphate + 2 H(+) [RHEA:27982]

Pathway: 7-cyano-7-deazaguanine biosynthesis (purine metabolism) in Altererythrobacter ishigakiensis.
